A KEGG organism pathway
Organism: Nitrososphaera viennensis (Prokaryotes > Archaea > Nitrososphaerota > Nitrososphaera)
Genes are placed on KEGG's reference pathway by orthology. The organism may not use every step.

[Reactions]
* 2,5-Dichloro-carboxymethylenebut-2-en-4-olide => 2,5-Dichloro-4-oxohex-2-enedioate. 2,5-Dichloro-carboxymethylenebut-2-en-4-olide + H2O <=> 2,5-Dichloro-4-oxohex-2-enedioate (R06835, EC 3.1.1.45). Catalysed by carboxymethylenebutenolidase: NVIE_024180.
* cis-2-Chloro-4-carboxymethylenebut-2-en-1,4-olide => 2-Chloromaleylacetate. cis-2-Chloro-4-carboxymethylenebut-2-en-1,4-olide + H2O <=> 2-Chloromaleylacetate (R05511, EC 3.1.1.45). Catalysed by carboxymethylenebutenolidase: NVIE_024180.
* trans-4-Carboxymethylenebut-2-en-4-olide => 2-Maleylacetate. trans-4-Carboxymethylenebut-2-en-4-olide + H2O <=> 2-Maleylacetate (R06838, EC 3.1.1.45). Catalysed by carboxymethylenebutenolidase: NVIE_024180.
* cis-4-Carboxymethylenebut-2-en-4-olide => 2-Maleylacetate. cis-4-Carboxymethylenebut-2-en-4-olide + H2O <=> 2-Maleylacetate (R03893, EC 3.1.1.45). Catalysed by carboxymethylenebutenolidase: NVIE_024180.
* Protoanemonin => cis-Acetylacrylate. Protoanemonin + H2O <=> cis-Acetylacrylate (R05510, EC 3.1.1.45). Catalysed by carboxymethylenebutenolidase: NVIE_024180.
* 2,3,5-Trichlorodienelactone => 2,3,5-Trichloromaleylacetate. 2,3,5-Trichlorodienelactone + H2O <=> 2,3,5-Trichloromaleylacetate (R09136, EC 3.1.1.45). Catalysed by carboxymethylenebutenolidase: NVIE_024180.

This pathway is Chlorocyclohexane and chlorobenzene degradation - Nitrososphaera viennensis.
KEGG pathway nvn00361
Class: Metabolism > Xenobiotics biodegradation and metabolism
